Target: A0A8I5ZRY9
Organism: Rattus norvegicus (translated from human by orthology)
Identifier: A0A8I5ZRY9

Regulation collected from pathway and interaction resources:
A0A0G2JSI8 regulates transcription of A0A8I5ZRY9 [HTRIdb; PMID 20610535]
Binding partners, no direction known: Actc1 [HPRD, SPIKE; PMID 16169070]; Gabarap [HPRD, SPIKE; PMID 16169070]; Maged1 [HPRD, SPIKE; PMID 16169070, 16713569]; Mpc2 [HINT, HuRI, IntAct; PMID 31145700, 33961781, 35278701, 32296183]